EMBL GEMs Williamsia sterculiae CPCC 203464: Central Metabolism
Organism: Williamsia sterculiae CPCC 203464
4 reactions and 3 genes.
The model file names no subsystems; reactions are grouped by the subsystem or pathway that their identifiers have in BiGG, VMH, KEGG or MetaCyc, so a group may be only a fragment of its pathway.

1. Isobutyryl-CoA mutase (IBTMr), EC 5.4.99.13
   Butanoyl-CoA <=> Isobutyryl-CoA  (cytosol)

2. Inositol 2-dehydrogenase (INS2D), EC 1.1.1.18
   Myo-Inositol + NAD+ => H+ + NADH + 2-Inosose  (cytosol)
   Genes: WP_076478897.1

3. 3-oxoacid CoA-transferase (Succinyl-CoA: acetoacetate) (OCOAT1), EC 2.8.3.5
   Acetoacetate + Succinyl-CoA => Acetoacetyl-CoA + Succinate  (cytosol)
   Genes: WP_076481664.1

4. Pyruvate,phosphate dikinase. (PPDK), EC 2.7.9.1
   ATP + Phosphate + Pyruvate => AMP + H+ + Phosphoenolpyruvate + Diphosphate  (cytosol)
   Genes: WP_083709294.1